# Protein biosynthesis > ribosome biogenesis > large ribosomal subunit (LSU) > LSU processome > pre-60S ribosomal subunit nuclear export > NOC export complexes > component NOC3

Organism: Carpinus fangiana
Source: MapMan bin assignment (PLAZA 5.0)

Genes assigned to this bin (2):
- Cfa005512
- Cfa024410

Identifier: 17.1.2.2.2.1.3
Parent bin: Protein biosynthesis > ribosome biogenesis > large ribosomal subunit (LSU) > LSU processome > pre-60S ribosomal subunit nuclear export > NOC export complexes
